Organism: Tepidibacter 8C15b, genome GCF_934924865.1 (Clostridia); 11 of 27 orthologous groups of one pathway present.

- FimT, Type IV pilus assembly protein FimT or FimU (COG4970): M2214_RS05620 (WP_248483649.1, 142 aa)
- GspE, Type II secretion system/type IV pilus assembly ATPase GspE/PulE/PilB (COG2804): M2214_RS13730 (WP_248479747.1, 559 aa)
- GspF, Type II secretion system/type IV pilus membrane platform protein GspF/PulF/PilC (COG1459): M2214_RS13720 (WP_248479743.1, 403 aa)
- GspL, Type II secretion system/type IV pilus alignment protein GspL/PulL/PilM (COG4972): M2214_RS13705 (WP_248479737.1, 352 aa)
- GspM, Type II secretion system/type IV pilus alignment protein GspM/PulM/PilN (COG3166): M2214_RS13700 (WP_248479735.1, 186 aa)
- GspO, Type II secretion system/type IV prepilin peptidase GspO/PulO/PilD (COG1989): M2214_RS13710 (WP_248479739.1, 249 aa)
- GspO, Type II secretion system/type IV prepilin peptidase GspO/PulO/PilD (COG2165): M2214_RS13690 (WP_248479731.1, 122 aa)
- PilF, Type IV pilus assembly pilotin PilF, contains TPR repeats (COG3063): M2214_RS12470 (WP_248478882.1, 484 aa)
- PilT, Type IV pilus retraction ATPase PilT/PilU (COG2805): M2214_RS13725 (WP_248479745.1, 349 aa)
- PilV, Type IV pilus minor pilin/pseudopilin PilV (COG4967): M2214_RS05610 (WP_248483645.1, 118 aa)
- PilW, Type IV pilus minor pilin/pseudopilin PilW (COG4966): M2214_RS05625 (WP_248483651.1, 168 aa), M2214_RS13680 (WP_248479727.1, 165 aa)
Not found in this genome: EpsS (COG6003), GspC (COG3031), GspD (COG1450), GspN (COG6001), GspS (COG6002), ComE (COG4796), PulJ (COG4795), PilO (COG3167), FimV (COG3170), PilA (COG4969), PilE (COG4968), PilJ (COG6004), PilX (COG4726), PilY1 (COG3419), PilX2 (COG6006), PilY2 (COG6005)

Pathway or system: Type II secretion/Type IV pili.
